# A0A3B0IYY4
Organism: Rattus norvegicus (translated from human by orthology)
Evidence: text mining, prediction, high-throughput screens or automatic expansion of pathway diagrams; not curated as such by hand
Identifier: A0A3B0IYY4

Text-mined or predicted regulation:
1. Transcription factors without a cited paper, each regulates transcription of A0A3B0IYY4: A0A8I5ZMQ8, Egr1, Prdm14 [PAZAR, DoRothEA confidence D]